One subsystem of 86332.3 (emmamglass/ProbioticsAndWomensHealth), a genome-scale metabolic model of Mogibacterium pumilum: 6 reactions and 7 genes.
The model file names no subsystems; reactions are grouped by the subsystem or pathway that their identifiers have in BiGG, VMH, KEGG or MetaCyc, so a group may be only a fragment of its pathway.
Gene identifiers with a prefix, such as mdv:C5Q96_07315, appear to be sequence matches in KEGG and can belong to other species.

reaction | equation | compartment | EC | gene rule | PMID
D-Allose-6-Phosphate Aldose-Ketose-Isomerase | D-Allose 6-phosphate <=> Allulose 6-phosphate | cytosol | 5.3.1.- | mdv:C5Q96_07315 | -
D-Fructose 1-phosphate D-glyceraldehyde-3-phosphate-lyase | D-fructose-1-phosphate <=> D-Glyceraldehyde + Glycerone-phosphate | cytosol | 4.1.2.13 | mdv:C5Q96_00905 or mdv:C5Q96_01220 | -
L-Fuculose-1-Phosphate Lactaldehyde-Lyase | L-Fuculose1-phosphate <=> L-Lactaldehyde + Glycerone-phosphate | cytosol | 4.1.2.17 | mdv:C5Q96_00970 | -
Mannose-1-Phosphate Guanylyltransferase | D-Mannose1-phosphate + GTP => GDP-mannose + PPi | cytosol | 2.7.7.13 | paea:R70723_04665 | -
L-fucose:NAD+ 1-oxidoreductase | L-Fucose + NAD <=> L-Fucono-1,5-lactone + NADH + H+ | cytosol | 1.1.1.122 | ban:BA_3463 | -
D-Mannose 6-phosphate 1,6-phosphomutase | D-Mannose1-phosphate <=> D-mannose-6-phosphate | cytosol | 5.4.2.8 | lmf:LMOf2365_1901 | -

Genes: mdv:C5Q96_07315, mdv:C5Q96_00905, mdv:C5Q96_01220, mdv:C5Q96_00970, paea:R70723_04665, ban:BA_3463, lmf:LMOf2365_1901

Subsystem: Fructose and mannose metabolism